2315334.3 (emmamglass/ProbioticsAndWomensHealth): Tyrosine metabolism
Organism: Helicobacter burdigaliensis
3 reactions and 2 genes.
The model file names no subsystems; reactions are grouped by the subsystem or pathway that their identifiers have in BiGG, VMH, KEGG or MetaCyc, so a group may be only a fragment of its pathway.
Gene identifiers with a prefix, such as grc:GI584_22130, appear to be sequence matches in KEGG and can belong to other species.

reaction | equation | compartment | EC | gene rule | PMID
rxn00801_c: 3-Fumarylpyruvate Fumarylhydrolase | 3-Fumarylpyruvate + H2O => Pyruvate + H+ + Fumarate | cytosol | 3.7.1.-, 3.7.1.20, 3.7.1.5 | grc:GI584_22130 | -
rxn38318_c: 3,4-Dihydroxyphenylglycolaldehyde Reductase | 3,4-Dihydroxymandelaldehyde + NADH + H+ <=> 3,4-Dihydroxyphenylethyleneglycol + NAD | cytosol | 1.1.1.1 | xyl:ET495_11770 | -
rxn00033_c: 4-Hydroxyphenylpyruvate:oxygen oxidoreductase (decarboxylating) | 2 p-hydroxyphenylpyruvate + O2 => 2 4-Hydroxyphenylacetate + 2 CO2 | cytosol | 1.2.3.13 | - | -